Organism: Pandoraea terrae. Proteins placed by automatic annotation (unreviewed entries).

Sub-pathway: L-serine from 3-phospho-D-glycerate
Step 2 of 3: phosphoserine transaminase (EC 2.6.1.52). Genes: serC (PTE30175_00177, A0A5E4RKN7)
  O-phospho-L-serine + 2-oxoglutarate = 3-phosphooxypyruvate + L-glutamate [RHEA:14329]
  4-(phosphooxy)-L-threonine + 2-oxoglutarate = (R)-3-hydroxy-2-oxo-4-phosphooxybutanoate + L-glutamate [RHEA:16573]
Step 3 of 3: phosphoserine phosphatase (EC 3.1.3.3). Genes: serB (PTE30175_05307, A0A5E4ZBQ3)
  O-phospho-L-serine + H2O = L-serine + phosphate [RHEA:21208]
  O-phospho-D-serine + H2O = D-serine + phosphate [RHEA:24873]

Pathway: L-serine biosynthesis (amino-acid biosynthesis) in Pandoraea terrae.
